Selenocysteinyl-tRNA(Sec) biosynthesis in Thermosphaera aggregans DSM 11486

Class: Aminoacyl-tRNA biosynthesis. Proteins placed by automatic annotation (unreviewed entries).

Sub-pathway: L-seryl-tRNA(Sec) from L-serine and tRNA(Sec)
Step 1 of 1: serine--tRNA ligase (EC 6.1.1.11). Genes: serS (Tagg_0680, D5U1F3)
  tRNA(Sec) + L-serine + ATP = L-seryl-tRNA(Sec) + AMP + diphosphate + H(+) [RHEA:42580]
  tRNA(Ser) + L-serine + ATP = L-seryl-tRNA(Ser) + AMP + diphosphate + H(+) [RHEA:12292]
